Ribosome 50S subunit in Anseongella ginsenosidimutans Gsoil 524

Genome GCF_008033235.1 (Bacteroidota); 33 of 33 orthologous groups present.

- RplA, Ribosomal protein L1 (COG0081): FRZ59_RS08295 (WP_132129448.1, 232 aa)
- RplB, Ribosomal protein L2 (COG0090): FRZ59_RS18115 (WP_132130392.1, 274 aa)
- RplC, Ribosomal protein L3 (COG0087): FRZ59_RS18130 (WP_132130389.1, 205 aa)
- RplD, Ribosomal protein L4 (COG0088): FRZ59_RS18125 (WP_132130390.1, 209 aa)
- RplE, Ribosomal protein L5 (COG0094): FRZ59_RS18070 (WP_132130401.1, 186 aa)
- RplF, Ribosomal protein L6P/L9E (COG0097): FRZ59_RS18055 (WP_132130404.1, 185 aa)
- RplI, Ribosomal protein L9 (COG0359): FRZ59_RS17395 (WP_132129713.1, 147 aa)
- RplJ, Ribosomal protein L10 (COG0244): FRZ59_RS08300 (WP_132129449.1, 173 aa)
- RplK, Ribosomal protein L11 (COG0080): FRZ59_RS08290 (WP_132129447.1, 147 aa)
- RplL, Ribosomal protein L7/L12 (COG0222): FRZ59_RS08305 (WP_132129450.1, 125 aa)
- RplM, Ribosomal protein L13 (COG0102): FRZ59_RS06470 (WP_132130109.1, 147 aa)
- RplN, Ribosomal protein L14 (COG0093): FRZ59_RS18080 (WP_132130399.1, 122 aa)
- RplO, Ribosomal protein L15 (COG0200): FRZ59_RS18035 (WP_132130408.1, 149 aa)
- RplP, Ribosomal protein L16/L10AE (COG0197): FRZ59_RS18095 (WP_132130396.1, 139 aa)
- RplQ, Ribosomal protein L17 (COG0203): FRZ59_RS17990 (WP_132130416.1, 244 aa)
- RplR, Ribosomal protein L18 (COG0256): FRZ59_RS18050 (WP_132130405.1, 116 aa)
- RplS, Ribosomal protein L19 (COG0335): FRZ59_RS03875 (WP_132128010.1, 113 aa)
- RplT, Ribosomal protein L20 (COG0292): FRZ59_RS14790 (WP_132128584.1, 114 aa)
- RplU, Ribosomal protein L21 (COG0261): FRZ59_RS12920 (WP_132128860.1, 103 aa)
- RplV, Ribosomal protein L22 (COG0091): FRZ59_RS18105 (WP_132130394.1, 119 aa)
- RplW, Ribosomal protein L23 (COG0089): FRZ59_RS18120 (WP_132130391.1, 96 aa)
- RplX, Ribosomal protein L24 (COG0198): FRZ59_RS18075 (WP_192901615.1, 103 aa)
- RplY, Ribosomal protein L25 (general stress protein Ctc) (COG1825): FRZ59_RS09140 (WP_132130330.1, 192 aa)
- RpmA, Ribosomal protein L27 (COG0211): FRZ59_RS19615 (WP_132128859.1, 238 aa)
- RpmB, Ribosomal protein L28 (COG0227): FRZ59_RS09360 (WP_132130290.1, 77 aa)
- RpmC, Ribosomal protein L29 (COG0255): FRZ59_RS18090 (WP_132130397.1, 66 aa)
- RpmD, Ribosomal protein L30/L7E (COG1841): FRZ59_RS18040 (WP_132130407.1, 59 aa)
- RpmE, Ribosomal protein L31 (COG0254): FRZ59_RS10370 (WP_132130168.1, 83 aa)
- RpmF, Ribosomal protein L32 (COG0333): FRZ59_RS07400 (WP_132129292.1, 62 aa)
- RpmG, Ribosomal protein L33 (COG0267): FRZ59_RS09355 (WP_132130291.1, 60 aa)
- RpmH, Ribosomal protein L34 (COG0230): FRZ59_RS14415 (WP_132128520.1, 52 aa)
- RpmI, Ribosomal protein L35 (COG0291): FRZ59_RS14795 (WP_132128585.1, 66 aa)
- RpmJ, Ribosomal protein L36 (COG0257): FRZ59_RS18015 (WP_096350152.1, 38 aa)
